One subsystem of EMBL GEMs Idiomarina xiamenensis 10 D 4, a genome-scale metabolic model of Idiomarina xiamenensis 10 D 4: 6 reactions and 6 genes.
The model file names no subsystems; reactions are grouped by the subsystem or pathway that their identifiers have in BiGG, VMH, KEGG or MetaCyc, so a group may be only a fragment of its pathway.

1. Lysine oxygenase, EC 1.13.12.2
   L-Lysine + O2 -> CO2 + H+ + H2O + 5-Aminopentanamide  (cytosol)

2. APENTAMAH, EC 3.5.1.30
   H2O + 5-Aminopentanamide -> 5-Aminopentanoate + Ammonia  (cytosol)
   Genes: WP_008488196.1

3. 5-aminopentanoate:2-oxoglutarate aminotransferase, EC 2.6.1.48
   2-Oxoglutarate + 5-Aminopentanoate <-> L-Glutamate + 5-Oxopentanoate  (cytosol)

4. Glutarate-semialdehyde:NAD+ oxidoreductase, EC 1.2.1.20
   H2O + NAD+ + 5-Oxopentanoate -> 2 H+ + NADH + Glutarate  (cytosol)
   Genes: WP_008488711.1 or WP_083849634.1

5. Glutaryl-CoA synthetase, EC 6.2.1.6
   ATP + CoA + Glutarate -> ADP + Phosphate + Glutaryl-CoA  (cytosol)
   Genes: WP_008489082.1

6. Glutaryl-CoA dehydrogenase (citosol), EC 1.3.99.7
   FAD + H+ + Glutaryl-CoA -> Crotonoyl-CoA + CO2 + FADH2  (cytosol)
   Genes: WP_008488582.1 or WP_008489598.1

Genes: WP_008488196.1, WP_008489082.1, WP_008488582.1, WP_008489598.1, WP_008488711.1, WP_083849634.1

Subsystem: Lysine metabolism